Protein glycosylation in Aspergillus luchuensis

Class: Protein modification. Proteins placed by automatic annotation (unreviewed entries).

Member: UDP-N-acetylglucosamine--dolichyl-phosphate N-acetylglucosaminephosphotransferase (EC 2.7.8.15). Genes: ALG7 (AKAW2_21346A, A0A146FLF9)
  a di-trans,poly-cis-dolichyl phosphate + UDP-N-acetyl-alpha-D-glucosamine = an N-acetyl-alpha-D-glucosaminyl-diphospho-di-trans,poly-cis-dolichol + UMP [RHEA:13289]
Member: dolichyldiphosphatase (EC 3.6.1.43). Genes: AKAW2_60548A (A0A146FXD0)
  a di-trans,poly-cis-dolichyl diphosphate + H2O = a di-trans,poly-cis-dolichyl phosphate + phosphate + H(+) [RHEA:14385]
Member: dolichyl-phosphate-mannose--protein mannosyltransferase (EC 2.4.1.109). Genes: PMT2 (AKAW2_11262S, A0A146F1Z6), AKAW2_80850A (A0A146FQR0)
  a di-trans,poly-cis-dolichyl beta-D-mannosyl phosphate + L-seryl-[protein] = 3-O-(alpha-D-mannosyl)-L-seryl-[protein] + a di-trans,poly-cis-dolichyl phosphate + H(+) [RHEA:17377]
  a di-trans,poly-cis-dolichyl beta-D-mannosyl phosphate + L-threonyl-[protein] = 3-O-(alpha-D-mannosyl)-L-threonyl-[protein] + a di-trans,poly-cis-dolichyl phosphate + H(+) [RHEA:53396]
Member: dolichyl-phosphate beta-D-mannosyltransferase (EC 2.4.1.83). Genes: DPM1 (AKAW2_70372A, A0A146FDQ9)
  a di-trans,poly-cis-dolichyl phosphate + GDP-alpha-D-mannose = a di-trans,poly-cis-dolichyl beta-D-mannosyl phosphate + GDP [RHEA:21184]
Member: dolichyl-diphosphooligosaccharide--protein glycotransferase (EC 2.4.99.18). Genes: STT3 (AKAW2_70680S, A0A7R7WIT5)
  a di-trans,poly-cis-dolichyl diphosphooligosaccharide + L-asparaginyl-[protein] = N(4)-(oligosaccharide-(1->4)-N-acetyl-beta-D-glucosaminyl-(1->4)-N-acetyl-beta-D-glucosaminyl)-L-asparaginyl-[protein] + a di-trans,poly-cis-dolichyl diphosphate + H(+) [RHEA:22980]
Member: GDP-Man:Man1GlcNAc2-PP-dolichol alpha-1,3-mannosyltransferase (EC 2.4.1.132); GDP-Man:Man2GlcNAc2-PP-dolichol alpha-1,6-mannosyltransferase (EC 2.4.1.257). Genes: ALG2 (AKAW2_41216A, A0A146EYT6)
  a beta-D-Man-(1->4)-beta-D-GlcNAc-(1->4)-alpha-D-GlcNAc-diphospho-di-trans,poly-cis-dolichol + GDP-alpha-D-mannose = an alpha-D-Man-(1->3)-beta-D-Man-(1->4)-beta-D-GlcNAc-(1->4)-alpha-D-GlcNAc-diphospho-di-trans,poly-cis-dolichol + GDP + H(+) [RHEA:29515]
  an alpha-D-Man-(1->3)-beta-D-Man-(1->4)-beta-D-GlcNAc-(1->4)-alpha-D-GlcNAc-diphospho-di-trans,poly-cis-dolichol + GDP-alpha-D-mannose = an alpha-D-Man-(1->3)-[alpha-D-Man-(1->6)]-beta-D-Man-(1->4)-beta-D-GlcNAc-(1->4)-alpha-D-GlcNAc-diphospho-di-trans,poly-cis-dolichol + GDP + H(+) [RHEA:29519]
Member: GDP-Man:Man3GlcNAc2-PP-dolichol alpha-1,2-mannosyltransferase (EC 2.4.1.131). Genes: ALG11 (AKAW2_31041A, A0A7R7W7C3)
  an alpha-D-Man-(1->3)-[alpha-D-Man-(1->6)]-beta-D-Man-(1->4)-beta-D-GlcNAc-(1->4)-alpha-D-GlcNAc-diphospho-di-trans,poly-cis-dolichol + 2 GDP-alpha-D-mannose = an alpha-D-Man-(1->2)-alpha-D-Man-(1->2)-alpha-D-Man-(1->3)-[alpha-D-Man-(1->6)]-beta-D-Man-(1->4)-beta-D-GlcNAc-(1->4)-alpha-D-GlcNAc-diphospho-di-trans,poly-cis-dolichol + 2 GDP + 2 H(+) [RHEA:29523]
Member: dolichyl-P-Man:Man5GlcNAc2-PP-dolichol alpha-1,3-mannosyltransferase (EC 2.4.1.258). Genes: ALG3 (AKAW2_31341A, A0A7R7W7X4)
  an alpha-D-Man-(1->2)-alpha-D-Man-(1->2)-alpha-D-Man-(1->3)-[alpha-D-Man-(1->6)]-beta-D-Man-(1->4)-beta-D-GlcNAc-(1->4)-alpha-D-GlcNAc-diphospho-di-trans,poly-cis-dolichol + a di-trans,poly-cis-dolichyl beta-D-mannosyl phosphate = an alpha-D-Man-(1->2)-alpha-D-Man-(1->2)-alpha-D-Man-(1->3)-[alpha-D-Man-(1->3)-alpha-D-Man-(1->6)]-beta-D-Man-(1->4)-beta-D-GlcNAc-(1->4)-alpha-D-GlcNAc-diphospho-di-trans,poly-cis-dolichol + a di-trans,poly-cis-dolichyl phosphate + H(+) [RHEA:29527]
Member: dolichyl-P-Man:Man7GlcNAc2-PP-dolichol alpha-1,6-mannosyltransferase (EC 2.4.1.260). Genes: ALG12 (AKAW2_20899A, A0A146FMW1)
  an alpha-D-Man-(1->2)-alpha-D-Man-(1->2)-alpha-D-Man-(1->3)-[alpha-D-Man-(1->2)-alpha-D-Man-(1->3)-alpha-D-Man-(1->6)]-beta-D-Man-(1->4)-beta-D-GlcNAc-(1->4)-alpha-D-GlcNAc-diphospho-di-trans,poly-cis-dolichol + a di-trans,poly-cis-dolichyl beta-D-mannosyl phosphate = an alpha-D-Man-(1->2)-alpha-D-Man-(1->2)-alpha-D-Man-(1->3)-[alpha-D-Man-(1->2)-alpha-D-Man-(1->3)-[alpha-D-Man-(1->6)]-alpha-D-Man-(1->6)]-beta-D-Man-(1->4)-beta-D-GlcNAc-(1->4)-alpha-D-GlcNAc-diphospho-di-trans,poly-cis-dolichol + a di-trans,poly-cis-dolichyl phosphate + H(+) [RHEA:29535]
Member: dolichyl-P-Glc:Glc2Man9GlcNAc2-PP-dolichol alpha-1,2-glucosyltransferase (EC 2.4.1.256). Genes: ALG10 (AKAW2_21364S, A0A7R7ZX52)
  an alpha-D-Glc-(1->3)-alpha-D-Glc-(1->3)-alpha-D-Man-(1->2)-alpha-D-Man-(1->2)-alpha-D-Man-(1->3)-[alpha-D-Man-(1->2)-alpha-D-Man-(1->3)-[alpha-D-Man-(1->2)-alpha-D-Man-(1->6)]-alpha-D-Man-(1->6)]-beta-D-Man-(1->4)-beta-D-GlcNAc-(1->4)-alpha-D-GlcNAc-diphospho-di-trans,poly-cis-dolichol + a di-trans,poly-cis-dolichyl beta-D-glucosyl phosphate = a alpha-D-Glc-(1->2)-alpha-D-Glc-(1->3)-alpha-D-Glc-(1->3)-alpha-D-Man-(1->2)-alpha-D-Man-(1->2)-alpha-D-Man-(1->3)-[alpha-D-Man-(1->2)-alpha-D-Man-(1->3)-[alpha-D-Man-(1->2)-alpha-D-Man-(1->6)]-alpha-D-Man-(1->6)]-beta-D-Man-(1->4)-beta-D-GlcNAc-(1->4)-alpha-D-GlcNAc-diphospho-di-trans,poly-cis-dolichol + a di-trans,poly-cis-dolichyl phosphate + H(+) [RHEA:29543]
Member: dolichyl-P-Glc:Glc1Man9GlcNAc2-PP-dolichol alpha-1,3-glucosyltransferase (EC 2.4.1.265). Genes: ALG8 (AKAW2_30182S, A0A7R7WUI1)
  an alpha-D-Glc-(1->3)-alpha-D-Man-(1->2)-alpha-D-Man-(1->2)-alpha-D-Man-(1->3)-[alpha-D-Man-(1->2)-alpha-D-Man-(1->3)-[alpha-D-Man-(1->2)-alpha-D-Man-(1->6)]-alpha-D-Man-(1->6)]-beta-D-Man-(1->4)-beta-D-GlcNAc-(1->4)-alpha-D-GlcNAc-diphospho-di-trans,poly-cis-dolichol + a di-trans,poly-cis-dolichyl beta-D-glucosyl phosphate = an alpha-D-Glc-(1->3)-alpha-D-Glc-(1->3)-alpha-D-Man-(1->2)-alpha-D-Man-(1->2)-alpha-D-Man-(1->3)-[alpha-D-Man-(1->2)-alpha-D-Man-(1->3)-[alpha-D-Man-(1->2)-alpha-D-Man-(1->6)]-alpha-D-Man-(1->6)]-beta-D-Man-(1->4)-beta-D-GlcNAc-(1->4)-alpha-D-GlcNAc-diphospho-di-trans,poly-cis-dolichol + a di-trans,poly-cis-dolichyl phosphate + H(+) [RHEA:31307]
Member: ditrans,polycis-polyprenyl diphosphate synthase [(2E,6E)-farnesyl diphosphate specific] (EC 2.5.1.87). Genes: AKAW2_51046S (A0A7R7X093)
  n isopentenyl diphosphate + (2E,6E)-farnesyl diphosphate = a di-trans,poly-cis-polyprenyl diphosphate + n diphosphate [RHEA:53008]
Member: dolichyl-phosphate-mannose--protein mannosyltransferase (EC 2.4.1.109). Genes: AKAW2_70671A (A0A146FU20)
  a di-trans,poly-cis-dolichyl beta-D-mannosyl phosphate + L-threonyl-[protein] = 3-O-(alpha-D-mannosyl)-L-threonyl-[protein] + a di-trans,poly-cis-dolichyl phosphate + H(+) [RHEA:53396]
  a di-trans,poly-cis-dolichyl beta-D-mannosyl phosphate + L-seryl-[protein] = 3-O-(alpha-D-mannosyl)-L-seryl-[protein] + a di-trans,poly-cis-dolichyl phosphate + H(+) [RHEA:17377]
Member: mannosyl-oligosaccharide 1,2-alpha-mannosidase (EC 3.2.1.113). Genes: MNS1B (AKAW2_10359S, A0A7R7VYW6)
  N(4)-(alpha-D-Man-(1->2)-alpha-D-Man-(1->2)-alpha-D-Man-(1->3)-[alpha-D-Man-(1->2)-alpha-D-Man-(1->3)-[alpha-D-Man-(1->2)-alpha-D-Man-(1->6)]-alpha-D-Man-(1->6)]-beta-D-Man-(1->4)-beta-D-GlcNAc-(1->4)-beta-D-GlcNAc)-L-asparaginyl-[protein] (N-glucan mannose isomer 9A1,2,3B1,2,3) + 4 H2O = N(4)-(alpha-D-Man-(1->3)-[alpha-D-Man-(1->3)-[alpha-D-Man-(1->6)]-alpha-D-Man-(1->6)]-beta-D-Man-(1->4)-beta-D-GlcNAc-(1->4)-beta-D-GlcNAc)-L-asparaginyl-[protein] (N-glucan mannose isomer 5A1,2) + 4 beta-D-mannose [RHEA:56008]
  N(4)-(alpha-D-Man-(1->2)-alpha-D-Man-(1->2)-alpha-D-Man-(1->3)-[alpha-D-Man-(1->3)-[alpha-D-Man-(1->2)-alpha-D-Man-(1->6)]-alpha-D-Man-(1->6)]-beta-D-Man-(1->4)-beta-D-GlcNAc-(1->4)-beta-D-GlcNAc)-L-asparaginyl-[protein] (N-glucan mannose isomer 8A1,2,3B1,3) + 3 H2O = N(4)-(alpha-D-Man-(1->3)-[alpha-D-Man-(1->3)-[alpha-D-Man-(1->6)]-alpha-D-Man-(1->6)]-beta-D-Man-(1->4)-beta-D-GlcNAc-(1->4)-beta-D-GlcNAc)-L-asparaginyl-[protein] (N-glucan mannose isomer 5A1,2) + 3 beta-D-mannose [RHEA:56028]
Member: mannosyl-oligosaccharide 1,2-alpha-mannosidase (EC 3.2.1.113). Genes: MNS1 (AKAW2_31015S, A0A7R7W7D4)
  N(4)-(alpha-D-Man-(1->2)-alpha-D-Man-(1->2)-alpha-D-Man-(1->3)-[alpha-D-Man-(1->3)-[alpha-D-Man-(1->2)-alpha-D-Man-(1->6)]-alpha-D-Man-(1->6)]-beta-D-Man-(1->4)-beta-D-GlcNAc-(1->4)-beta-D-GlcNAc)-L-asparaginyl-[protein] (N-glucan mannose isomer 8A1,2,3B1,3) + 3 H2O = N(4)-(alpha-D-Man-(1->3)-[alpha-D-Man-(1->3)-[alpha-D-Man-(1->6)]-alpha-D-Man-(1->6)]-beta-D-Man-(1->4)-beta-D-GlcNAc-(1->4)-beta-D-GlcNAc)-L-asparaginyl-[protein] (N-glucan mannose isomer 5A1,2) + 3 beta-D-mannose [RHEA:56028]
  N(4)-(alpha-D-Man-(1->2)-alpha-D-Man-(1->2)-alpha-D-Man-(1->3)-[alpha-D-Man-(1->2)-alpha-D-Man-(1->3)-[alpha-D-Man-(1->2)-alpha-D-Man-(1->6)]-alpha-D-Man-(1->6)]-beta-D-Man-(1->4)-beta-D-GlcNAc-(1->4)-beta-D-GlcNAc)-L-asparaginyl-[protein] (N-glucan mannose isomer 9A1,2,3B1,2,3) + 4 H2O = N(4)-(alpha-D-Man-(1->3)-[alpha-D-Man-(1->3)-[alpha-D-Man-(1->6)]-alpha-D-Man-(1->6)]-beta-D-Man-(1->4)-beta-D-GlcNAc-(1->4)-beta-D-GlcNAc)-L-asparaginyl-[protein] (N-glucan mannose isomer 5A1,2) + 4 beta-D-mannose [RHEA:56008]
Member: polyprenal reductase (EC 1.3.1.94). Genes: AKAW2_31167S (A0A146F6U0)
  a di-trans,poly-cis-dolichal + NADP(+) = a di-trans,poly-cis-polyprenal + NADPH + H(+) [RHEA:80727]
Other members. Genes: AKAW2_11604A (A0A146F2J1), AKAW2_51903A (A0A146FBC2), ALG6 (AKAW2_11053A, A0A146FDF4), OST1 (AKAW2_11220S, A0A146FFA4), AKAW2_20634S (A0A7R7W451), OST2 (AKAW2_31207S, A0A7R7W7N4), WBP1 (AKAW2_11780A, A0A7R7WR37), ALG9 (AKAW2_30383S, A0A7R7WUT0), AKAW2_30306S (A0A7R7WVA8), AKAW2_40715S (A0A7R7WYS7), AKAW2_51370S (A0A7R7X170), MNL1 (AKAW2_81001A, A0A7R7X921)
